Glyoxylate Metabolism in Leucothrix mucor DSM 2157
Subsystem of EMBL GEMs Leucothrix mucor DSM 2157, a genome-scale metabolic model of Leucothrix mucor DSM 2157. It holds 3 reactions and 2 genes.
The model file names no subsystems; reactions are grouped by the subsystem or pathway that their identifiers have in BiGG, VMH, KEGG or MetaCyc, so a group may be only a fragment of its pathway.

reaction | equation | compartment | EC | gene rule | PMID
GLYCK: Glycerate kinase | ATP + (R)-Glycerate → 3-Phospho-D-glycerate + ADP + H+ | cytosol | 2.7.1.31 | WP_022954270.1 | -
GLYCLTDx: Glycolate dehydrogenase (NAD) | Glyoxylate + H+ + NADH → Glycolate + NAD+ | cytosol | 1.1.1.79 | WP_022951416.1 | -
GLYCLTDy: Glycolate dehydrogenase (NADP) | Glyoxylate + H+ + NADPH → Glycolate + NADP+ | cytosol | 1.1.1.79 | WP_022951416.1 | -